# Halomonas meridiana Eplume2

Carbohydrate-active enzymes of this genome, by CAZy family (locus or protein name [GenBank protein]).
Taxonomy ID: 29570
Lineage: cellular organisms; Bacteria; Pseudomonadati; Pseudomonadota; Gammaproteobacteria; Oceanospirillales; Halomonadaceae; Halomonas
Glycoside Hydrolases (GH) in 18 proteins; GlycosylTransferases (GT) in 24 proteins; Carbohydrate Esterases (CE) in 2 proteins; Carbohydrate-Binding Modules (CBM) in 4 proteins

GH3
  HMEPL2_06820 (NagZ) [BCB70331.1]
GH13
  HMEPL2_01400 [BCB69789.1]
  HMEPL2_10800 [BCB70729.1]
  HMEPL2_20740 [BCB71723.1]
  HMEPL2_01470 (AlgA) [BCB69796.1]
GH23
  HMEPL2_09290 (SlT) [BCB70578.1]
  HMEPL2_16830 (MltF) [BCB71332.1]
  HMEPL2_03150 [BCB69964.1]
GH23+CBM50
  HMEPL2_05670 [BCB70216.1]
GH32
  HMEPL2_01700 [BCB69819.1]
GH73
  HMEPL2_25390 (FlgJ) [BCB72188.1]
GH103
  HMEPL2_11960 (MltB) [BCB70845.1]
  HMEPL2_02700 (Mltβ-2) [BCB69919.1]
GHnc
  HMEPL2_37390 [BCB73388.1]
  HMEPL2_20310 [BCB71680.1]
  HMEPL2_17090 [BCB71358.1]
  HMEPL2_08330 [BCB70482.1]
  HMEPL2_02710 (RlpA) [BCB69920.1]
GT2
  HMEPL2_24720 [BCB72121.1]
  HMEPL2_11620 (RfbN) [BCB70811.1]
  HMEPL2_24730 [BCB72122.1]
  HMEPL2_11610 [BCB70810.1]
  HMEPL2_39120 (Gtrb_1) (fragment) [BCB73561.1]
  HMEPL2_39280 (Gtrb_2) (fragment) [BCB73577.1]
GT4
  HMEPL2_24750 [BCB72124.1]
  HMEPL2_27000 [BCB72349.1]
  HMEPL2_36230 [BCB73272.1]
  HMEPL2_04040 [BCB70053.1]
  HMEPL2_20960 (fragment) [BCB71745.1]
GT9
  HMEPL2_24740 [BCB72123.1]
  HMEPL2_24770 [BCB72126.1]
  HMEPL2_24700 [BCB72119.1]
GT19
  HMEPL2_30530 (LpxB) [BCB72702.1]
GT28
  HMEPL2_08690 (MurG) [BCB70518.1]
GT30
  HMEPL2_24790 (KdtA) [BCB72128.1]
GT32
  HMEPL2_10990 [BCB70748.1]
GT51
  HMEPL2_14460 (MtgA) [BCB71095.1]
  HMEPL2_32650 (PonA) [BCB72914.1]
GT81
  HMEPL2_10940 [BCB70743.1]
GT119
  HMEPL2_02690 [BCB69918.1]
  HMEPL2_08700 (FtsW) [BCB70519.1]
GT121
  HMEPL2_11000 [BCB70749.1]
CE4
  HMEPL2_15600 [BCB71209.1]
CE11
  HMEPL2_08630 (LpxC) (fragment) [BCB70512.1]
CBM50
  HMEPL2_09620 [BCB70611.1]
  HMEPL2_14760 [BCB71125.1]
  HMEPL2_31190 [BCB72768.1]